Pentose phosphate pathway in Virgibacillus pantothenticus

Class: Carbohydrate degradation. Proteins placed by automatic annotation (unreviewed entries).

Sub-pathway: D-ribose 5-phosphate from D-ribulose 5-phosphate (non-oxidative stage)
Step 1 of 1: ribose-5-phosphate isomerase (EC 5.3.1.6). Genes: rpiA (AFK71_06810, A0A0L0QS05)
  aldehydo-D-ribose 5-phosphate = D-ribulose 5-phosphate [RHEA:14657]

Sub-pathway: D-glyceraldehyde 3-phosphate and beta-D-fructose 6-phosphate from D-ribose 5-phosphate and D-xylulose 5-phosphate (non-oxidative stage)
Step 2 of 3: transaldolase (EC 2.2.1.2). Genes: tal (AFK71_07640, A0A0L0QTL6)
  D-sedoheptulose 7-phosphate + D-glyceraldehyde 3-phosphate = D-erythrose 4-phosphate + beta-D-fructose 6-phosphate [RHEA:17053]

Sub-pathway: D-ribulose 5-phosphate from D-glucose 6-phosphate (oxidative stage)
Step 1 of 3: glucose-6-phosphate dehydrogenase (NADP(+)) (EC 1.1.1.49); glucose-6-phosphate dehydrogenase [NAD(P)(+)] (EC 1.1.1.363). Genes: zwf (AFK71_07910, A0A0L0QTQ2)
  D-glucose 6-phosphate + NADP(+) = 6-phospho-D-glucono-1,5-lactone + NADPH + H(+) [RHEA:15841]
Step 3 of 3: phosphogluconate dehydrogenase (NADP(+)-dependent, decarboxylating) (EC 1.1.1.44). Genes: AFK71_07995 (A0A0L0QSS7)
  6-phospho-D-gluconate + NADP(+) = D-ribulose 5-phosphate + CO2 + NADPH [RHEA:10116]
